Organism: Paeniclostridium sordellii AM370, genome GCF_002865995.1 (Clostridia); 7 of 9 orthologous groups of one pathway present.

- SecA, Preprotein translocase subunit SecA (COG0653): RSJ16_RS16815 (WP_101509352.1, 890 aa)
- SecE, Preprotein translocase subunit SecE (COG0690): RSJ16_RS00715 (WP_021121980.1, 73 aa)
- SecG, Protein translocase subunit SecG (COG1314): RSJ16_RS02105 (WP_021126515.1, 73 aa)
- SecY, Preprotein translocase subunit SecY (COG0201): RSJ16_RS00880 (WP_021127558.1, 422 aa)
- Srp, Signal recognition particle GTPase Srp/Ffh (COG0541): RSJ16_RS14315 (WP_021127820.1, 450 aa)
- FtsY, Signal recognition particle GTPase FtsY (COG0552): RSJ16_RS14325 (WP_101509190.1, 420 aa)
- YidC, Membrane protein insertase Oxa1/YidC/SpoIIIJ (COG0706): RSJ16_RS17620 (WP_054631077.1, 235 aa)
Not found in this genome: SecB (COG1952), Oxa1 (COG1422)

Pathway or system: Sec pathway.
